UMP biosynthesis via salvage pathway in Eulacestoma nigropectus

Class: Pyrimidine metabolism. Proteins placed by automatic annotation (unreviewed entries).

Sub-pathway: UMP from uridine
Step 1 of 1: uridine/cytidine kinase (EC 2.7.1.48). Genes: Uckl1_1 (EULNIG_R12097, A0A7K8DD50)
  uridine + ATP = UMP + ADP + H(+) [RHEA:16825]
  cytidine + ATP = CMP + ADP + H(+) [RHEA:24674]
Step 1 of 1: uridine/cytidine kinase (EC 2.7.1.48). Genes: Uck2 (EULNIG_R05472, A0A7K8CR15), Uckl1_0 (EULNIG_R00900, A0A7K8CT36), Uck1 (EULNIG_R00500, A0A7K8D816)
  cytidine + ATP = CMP + ADP + H(+) [RHEA:24674]
  uridine + ATP = UMP + ADP + H(+) [RHEA:16825]

Sub-pathway: uracil from uridine (phosphorylase route)
Step 1 of 1: uridine phosphorylase (EC 2.4.2.3); pyrimidine-nucleoside phosphorylase (EC 2.4.2.2). Genes: Upp1 (EULNIG_R12752, A0A7K8DBB4), Upp2 (EULNIG_R05664, A0A7K8DLH4)
  uridine + phosphate = alpha-D-ribose 1-phosphate + uracil [RHEA:24388]
